EMBL GEMs Corynebacterium camporealensis DSM 44610: Reactions with no subsystem
Organism: Corynebacterium camporealensis DSM 44610
14 reactions and 9 genes.

reaction | equation | compartment | EC | gene rule | PMID
ECOAH5_2: 3 hydroxyacyl CoA dehydratase  3 hydroxydodecanoyl CoA | (S)-3-Hydroxydodecanoyl-CoA <=> H2O + Trans Dodec 2 enoyl CoA | cytosol | - | WP_035104382.1 or WP_035106837.1 | -
HACD1_2: 3 hydroxyacyl CoA dehydrogenase  acetoacetyl CoA | Acetoacetyl-CoA + H+ + Nicotinamide adenine dinucleotide - reduced <=> Nicotinamide adenine dinucleotide + S 3 Hydroxybutyryl CoA | cytosol | - | WP_046453228.1 or WP_046453611.1 | -
ECOAH1_2: 3 hydroxyacyl CoA dehydratase  3 hydroxybutanoyl CoA | S 3 Hydroxybutyryl CoA <=> Crotonoyl-CoA + H2O | cytosol | - | WP_035104382.1 or WP_035106837.1 | -
KARA1i: Acetohydroxy acid isomeroreductase | (S)-2-Acetolactate + H+ + Nicotinamide adenine dinucleotide phosphate - reduced => (R)-2,3-Dihydroxy-3-methylbutanoate + Nicotinamide adenine dinucleotide phosphate | cytosol | 1.1.1.86 | WP_035105588.1 | -
KAT2: 3-ketoacyl-CoA thiolase | 3-Oxohexanoyl-CoA + Coenzyme A => Acetyl-CoA + Butanoyl-CoA | cytosol | 2.3.1.9 | WP_035104507.1 | -
KAT3: 3-ketoacyl-CoA thiolase | 3-Oxooctanoyl-CoA + Coenzyme A => Acetyl-CoA + Hexanoyl-CoA (n-C6:0CoA) | cytosol | 2.3.1.9 | WP_035104507.1 | -
KAT4: 3-ketoacyl-CoA thiolase | 3-Oxodecanoyl-CoA + Coenzyme A => Acetyl-CoA + Octanoyl-CoA (n-C8:0CoA) | cytosol | 2.3.1.9 | WP_035104507.1 | -
KAT5: 3-ketoacyl-CoA thiolase | 3-Oxododecanoyl-CoA + Coenzyme A => Acetyl-CoA + Decanoyl-CoA (n-C10:0CoA) | cytosol | 2.3.1.9 | WP_035104507.1 | -
KAT6: 3-ketoacyl-CoA thiolase | 3-Oxotetradecanoyl-CoA + Coenzyme A => Acetyl-CoA + Dodecanoyl-CoA (n-C12:0CoA) | cytosol | 2.3.1.9 | WP_035104507.1 | -
KAT7: 3-ketoacyl-CoA thiolase | 3-Oxohexadecanoyl-CoA + Coenzyme A => Acetyl-CoA + Tetradecanoyl-CoA (n-C14:0CoA) | cytosol | 2.3.1.9 | WP_035104507.1 | -
NCTPPRT: Nicotinate phosphoribosyltransferase | Nicotinate D-ribonucleotide + Diphosphate <=> H+ + Nicotinate + 5-Phospho-alpha-D-ribose 1-diphosphate | cytosol | - | WP_035107220.1 | -
PGM_1: Phosphoglycerate mutase | 3-Phospho-D-glycerate <=> D-Glycerate 2-phosphate | cytosol | 5.4.2.12 | WP_035107367.1 | -
PPGKr | D-Glucose 6-phosphate + H2O => D-Glucose + Phosphate | cytosol | 3.1.3.9 | WP_035104878.1 | -
Growth: Biomass reaction | 0.000215957 10-Formyltetrahydrofolate + 0.497466 L-Alanine + 0.000215957 S-Adenosyl-L-methionine + 0.286451 L-Arginine + 0.233442 L-Asparagine + 0.233442 L-Aspartate + 52.4155 ATP + 0.00504062 Calcium + 0.00504062 Chloride + 0.000557809 Coenzyme A + 9.68419e-05 Co2+ + 0.129292 CTP + 0.000686609 Cu2+ + 0.0886878 L-Cysteine + 0.0253397 DATP + 0.0261638 DCTP + 0.0261638 DGTP + 0.0253397 DTTP + 0.000215957 Flavin adenine dinucleotide oxidized + 0.00650293 Fe2+ + 0.00756142 Fe3+ + 0.254849 L-Glutamine + 0.254849 L-Glutamate + 0.59329 Glycine + 0.208303 GTP + 47.0666 H2O + 0.0917461 L-Histidine + 0.281354 L-Isoleucine + 0.189029 Potassium + 0.436303 L-Leucine + 0.332324 L-Lysine + 0.148832 L-Methionine + 0.00840103 Magnesium + 0.000215957 5,10-Methylenetetrahydrofolate + 0.000669178 Mn2+ + 9.68419e-05 Menaquinol 8 + 0.00177318 Nicotinamide adenine dinucleotide + 0.000432883 Nicotinamide adenine dinucleotide phosphate + 0.179414 L-Phenylalanine + 0.214074 L-Proline + 0.000215957 Pyridoxal 5'-phosphate + 0.000215957 Riboflavin + 0.208977 L-Serine + 0.004201 Sulfate + 0.000215957 5,6,7,8-Tetrahydrofolate + 0.000215957 Thiamine diphosphate + 0.245675 L-Threonine + 0.0550478 L-Tryptophan + 0.133541 L-Tyrosine + 0.0968419 Undecaprenyl-diphospho-N-acetylmuramoyl-(N-acetylglucosamine)-L-ala-D-glu-meso-2,6-diaminopimeloyl-D-ala-D-ala + 0.139553 UTP + 0.409798 L-Valine + 0.000330231 Zinc => 52.2462 ADP + 52.2462 H+ + 52.242 Phosphate + 0.749462 Diphosphate | cytosol | - | - | -